Polyprenyl Metabolism in Knoellia flava TL1
Subsystem of EMBL GEMs Knoellia flava TL1, a genome-scale metabolic model of Knoellia flava TL1. It holds 5 reactions and 2 genes.
The model file names no subsystems; reactions are grouped by the subsystem or pathway that their identifiers have in BiGG, VMH, KEGG or MetaCyc, so a group may be only a fragment of its pathway.

1. DCPDPS
   Farnesyl diphosphate + 7 Isopentenyl diphosphate -> 7 Diphosphate + (E,E,E,E,E,E,E,Z,Z) Decaprenyl diphosphate  (cytosol)

2. UDPDPS2
   Isopentenyl diphosphate + (E,E,E,E,E,E,E,Z,Z) Decaprenyl diphosphate -> Diphosphate + Undecaprenyl diphosphate  (cytosol)
   Genes: WP_035946144.1

3. Decaprenyl synthase, EC 2.5.1.91
   Farnesyl diphosphate + 7 Isopentenyl diphosphate -> 7 Diphosphate + All trans Decaprenyl diphosphate  (cytosol)

4. Undecaprenyl-diphosphate synthase
   Isopentenyl diphosphate + All trans Decaprenyl diphosphate -> Diphosphate + Undecaprenyl diphosphate  (cytosol)
   Genes: WP_035946144.1

5. 2C-methyl-D-erythritol 2,4 cyclodiphosphate dehydratase
   2-C-methyl-D-erythritol 2,4-cyclodiphosphate + H+ -> 1-hydroxy-2-methyl-2-(E)-butenyl 4-diphosphate + H2O  (cytosol)
   Genes: WP_035946472.1

Genes: WP_035946472.1, WP_035946144.1